D-gluconate degradation in Wallemia hederae

Class: Carbohydrate acid metabolism. Proteins placed by automatic annotation (unreviewed entries).

Member: gluconokinase (EC 2.7.1.12). Genes: E3P99_01760 (A0A4T0FNW0)
  D-gluconate + ATP = 6-phospho-D-gluconate + ADP + H(+) [RHEA:19433]
